2585119.3 (emmamglass/ProbioticsAndWomensHealth): Exchange and demand reactions
Organism: Alistipes dispar
49 reactions.

Boundary reactions, extracellular, both ways: Pyridoxol; K+; Riboflavin; L-Valine; BIOT; Tetrathionate; L-Leucine; L-Methionine; Fe2+; 2-Oxoglutarate; Mg; Mn2+; L-Tyrosine; Deoxyadenosine; Thiamin; Cl-; L-Tryptophan; Phosphate; Co2+; Folate; Deoxycytidine; Ca2+; Citrulline; L-Threonine; Na+; L-Phenylalanine; PAN; L-Proline; D-Fructose; L-Cysteine; Oxaloacetate; D-fructose-6-phosphate; H+; H2O; Sulfite; methymenaquinol 7; L-Alanine; L-Arginine; L-Asparagine; L-Aspartate; L-Glutamine; L-Glutamate; Glycine; L-Histidine; L-Isoleucine; L-Lysine; L-Serine; D-Glucose.

Boundary reactions, cytosol, leaves the system: Biomass.